A KEGG organism pathway
Organism: Halobacillus halophilus (Prokaryotes > Bacteria > Bacilli > Halobacillus)
The steps and any description are KEGG's general ones. This genome's genes are matched to them by orthology.

Reactions
- 1-Hydroxymethylnaphthalene => 1-Naphthaldehyde. 1-Hydroxymethylnaphthalene + NAD+ <=> 1-Naphthaldehyde + NADH + H+ (R06917, EC 1.1.1.1). Catalysed by S-(hydroxymethyl)glutathione dehydrogenase / alcohol dehydrogenase: HBHAL_1575; alcohol dehydrogenase, propanol-preferring: HBHAL_2971.
- (2-Naphthyl)methanol => 2-Naphthaldehyde. (2-Naphthyl)methanol + NAD+ <=> 2-Naphthaldehyde + NADH + H+ (R06927, EC 1.1.1.1). Catalysed by S-(hydroxymethyl)glutathione dehydrogenase / alcohol dehydrogenase: HBHAL_1575; alcohol dehydrogenase, propanol-preferring: HBHAL_2971.

This pathway is Naphthalene degradation - Halobacillus halophilus.
KEGG pathway hhd00626
Class: Metabolism > Xenobiotics biodegradation and metabolism
